Organism: Brassica napus
Source: MapMan bin assignment (PLAZA 5.0)

Genes assigned to this bin (94):
A01p00210 A01p01730 A01p03210 A01p14800 A01p21360 A01p24820 A01p35250 A01p35260 A02p26270 A02p26280 A02p29430 A03p11180 A03p27740 A03p49660 A04p16140 A04p26170 A05p11570 A05p11890 A05p30210 A05p30220 A06p06560 A06p18390 A06p19350 A06p28150 A06p46280
A06p48080 A07p10960 A07p15450 A07p18170 A08p03850 A08p05970 A08p22580 A08p23840 A08p29200 A08p37710 A09p01170 A09p05970 A09p37200 A09p37210 A09p37250 A09p37260 A09p37310 A09p37330 A09p39600 A09p47930 A09p58240 A10p06660 A10p17590 C01p01900 C01p03560
C01p18480 C01p26710 C01p31010 C01p31020 C01p44700 C01p44740 C01p44750 C02p41780 C02p43700 C02p46700 C03p12890 C03p12980 C03p33460 C03p65660 C03p65670 C03p77590 C03p79530 C04p03330 C04p25170 C04p50620 C04p63550 C05p07960 C05p19400 C05p27760 C05p27780
C05p27820 C05p45700 C06p01650 C07p13080 C07p16590 C07p22760 C07p29190 C07p47730 C08p00070 C08p04040 C08p06710 C08p20410 C08p23330 C08p24350 C08p26260 C08p30170 C08p48280 C09p01250 C09p52990

MapMan bin: Protein homeostasis > proteolysis > cysteine-type peptidase activities > C1-class protease (Papain)
Identifier: 19.4.1.1
Parent bin: Protein homeostasis > proteolysis > cysteine-type peptidase activities
